Escherichia coli SFE8
=====================

Carbohydrate-active enzymes of this genome, by CAZy family (locus or protein name [GenBank protein]).
Taxonomy ID: 562
Lineage: cellular organisms; Bacteria; Pseudomonadati; Pseudomonadota; Gammaproteobacteria; Enterobacterales; Enterobacteriaceae; Escherichia
Glycoside Hydrolases (GH) in 52 proteins; GlycosylTransferases (GT) in 38 proteins; Carbohydrate Esterases (CE) in 4 proteins; Carbohydrate-Binding Modules (CBM) in 8 proteins

GH1 (4): HF527_04640 (BglA) [QJB63970.1]; HF527_05670 (AscB) [QJB64155.1]; HF527_12535 [QJB65347.1]; HF527_24360 (BglB) [QJB67480.1]
GH2 (3): HF527_12255 (UidA) [QJB65296.1]; HF527_03245 (EbgA) [QJB63728.1]; HF527_18580 (LacZ) [QJB66463.1]
GH3 (2): HF527_14460 (NagZ) [QJB65701.1]; HF527_08670 (BglX) [QJB64700.1]
GH4 (3): HF527_00105 (fragment) [QJB63136.1]; HF527_11655 (CelF) [QJB65187.1]; HF527_22325 (MelA) [QJB67115.1]
GH8 (1): HF527_01070 (BcsZ) [QJB63317.1]
GH13 (4): HF527_00820 (MalS) [QJB63270.1]; HF527_13500 (YcjM) [QJB65525.1]; HF527_10170 (AmyA) [QJB64949.1]; HF527_21280 (TreC) [QJB66935.1]
GH23 (4): HF527_14120 (EmtA) [QJB65636.1]; HF527_06610 (MltF) [QJB64317.1]; HF527_20645 (SltY) [QJB66820.1]; HF527_04245 (MltC) [QJB67523.1]
GH23+CBM50+CBM50 (1): HF527_19070 (MltD) [QJB66552.1]
GH24 (3): HF527_08990 [QJB64759.1]; HF527_17495 (RrrD) [QJB66262.1]; HF527_15830 [QJB65957.1]
GH25 (1): HF527_08815 [QJB64725.1]
GH31 (2): HF527_00250 (YicI) [QJB63162.1]; HF527_23560 (YihQ) [QJB67341.1]
GH32 (1): HF527_03340 [QJB63746.1]
GH36 (1): HF527_03330 [QJB63744.1]
GH37 (2): HF527_01130 (TreF) [QJB63329.1]; HF527_14100 (TreA) [QJB65632.1]
GH38 (1): HF527_16540 (MngB) [QJB66086.1]
GH63 (1): HF527_03225 (YgjK) [QJB63724.1]
GH65 (1): HF527_13465 (YcjT) [QJB65518.1]
GH73 (1): HF527_14585 (FlgJ) [QJB65726.1]
GH77 (1): HF527_01650 (MalQ) [QJB63426.1]
GH102 (1): HF527_05150 (MltA) [QJB64056.1]
GH103 (1): HF527_05745 (MltB) [QJB64169.1]
GH104 (1): HF527_06120 [QJB64235.1]
GH127 (1): HF527_00745 [QJB63255.1]
GH186 (2): HF527_14745 (MdoG) [QJB67623.1]; HF527_13100 (OpgD) [QJB65447.1]
GHnc (6): HF527_04915 [QJB64016.1]; HF527_00825 [QJB63271.1]; HF527_25340 [QJB67864.1]; HF527_05960 (fragment) [QJB67538.1]; HF527_24890 [QJB67775.1]; HF527_14510 (YceG) [QJB65711.1]
GT2 (9): HF527_08080 (ArnC) [QJB64590.1]; HF527_09220 (WcaA) [QJB64802.1]; HF527_09335 [QJB64824.1]; HF527_00510 [QJB63212.1]; HF527_00545 (WaaH) [QJB63219.1]; HF527_01060 (BcsA) [QJB63315.1]; HF527_09240 (WcaE) [QJB64806.1]; HF527_18500 [QJB66449.1]; HF527_14740 (MdoH) [QJB65756.1]
GT4 (4): HF527_09295 (WcaL) [QJB64816.1]; HF527_09265 (WcaI) [QJB64810.1]; HF527_00480 [QJB63206.1]; HF527_11545 (fragment) [QJB67593.1]
GT5 (1): HF527_01575 (GlgA) [QJB63414.1]
GT8 (3): HF527_00495 [QJB63209.1]; HF527_00490 (WaaO) [QJB63208.1]; HF527_00505 [QJB63211.1]
GT9 (3): HF527_00520 (RfaC) [QJB63214.1]; HF527_00525 (RfaF) [QJB63215.1]; HF527_00475 (RfaQ) [QJB63205.1]
GT19 (1): HF527_19385 (LpxB) [QJB66602.1]
GT20 (1): HF527_10330 (OtsA) [QJB64976.1]
GT26 (1): HF527_23980 (RffM) [QJB67414.1]
GT28 (1): HF527_19830 (MurG) [QJB66686.1]
GT30 (1): HF527_00470 (WaaA) [QJB63204.1]
GT35 (2): HF527_01580 (GlgP) [QJB63415.1]; HF527_01645 (MalP) [QJB63425.1]
GT51 (3): HF527_06805 (PbpC) [QJB64356.1]; HF527_02565 (MtgA) [QJB63598.1]; HF527_01760 (MrcA) [QJB63448.1]
GT56 (1): HF527_23990 (RffT) [QJB67416.1]
GT83 (1): HF527_08065 (ArnT) [QJB64587.1]
GT119 (2): HF527_17005 (MrdB) [QJB66166.1]; HF527_19835 (FtsW) [QJB66687.1]
GT120 (1): HF527_23985 (WzyE) [QJB67415.1]
GT121 (1): HF527_00515 [QJB63213.1]
GTnc (2): HF527_09230 (WcaC) [QJB64804.1]; HF527_17335 (NrfB) [QJB66230.1]
CE8 (1): HF527_16330 [QJB66055.1]
CE9 (2): HF527_02935 (NagA) [QJB63668.1]; HF527_16810 (NagA) [QJB66135.1]
CE11 (1): HF527_19800 (LpxC) [QJB66680.1]
CBM34+GH13 (1): HF527_18315 (MalZ) [QJB66415.1]
CBM48+GH13 (2): HF527_01565 (GlgX) [QJB63412.1]; HF527_01560 (GlgB) [QJB63411.1]
CBM50 (4): HF527_10525 (MepM) [QJB65013.1]; HF527_05515 (NlpD) [QJB64125.1]; HF527_05925 (KbP) [QJB64200.1]; HF527_04825 [QJB64005.1]